CMP phosphorylation

Organism: Zea mays CML322
Source: MaizeGDB_E2P2_CML322 E2P2 pathway table (computationally predicted pathway/genome database)

Steps:
1. ATP + CMP <=> ADP + CDP (EC 2.7.4.14, 2.7.4.25; RXN-11832)
   enzyme: UMP/CMP kinase, encoded by Zm00025ab200500, Zm00025ab267420, Zm00025ab279940, Zm00025ab435700
2. ATP + CDP => ADP + CTP (EC 2.7.4.6; CDPKIN-RXN)
   enzyme: nucleoside-diphosphate kinase, encoded by Zm00025ab024680, Zm00025ab093910, Zm00025ab189710, Zm00025ab259480, Zm00025ab308880, Zm00025ab358240, Zm00025ab425970, Zm00025ab426140

Genes (12): Zm00025ab200500, Zm00025ab267420, Zm00025ab279940, Zm00025ab435700, Zm00025ab024680, Zm00025ab093910, Zm00025ab189710, Zm00025ab259480, Zm00025ab308880, Zm00025ab358240, Zm00025ab425970, Zm00025ab426140

Identifier: PWY-7205
Pathway class: Pyrimidine Nucleotide Salvage
Linked pathways: CMP -> pyrimidine ribonucleosides salvage I
Evidence in the reference record: experimental
